Organism: Lonicera japonica
Source: MapMan bin assignment (PLAZA 5.0)

Regulator (2):
Lj3C807G14, Lj6A666G52

Co-regulator (3):
Lj2C36T16, Lj8P413T16, Lj8P417T12

BHLH-Ib-class regulator (2):
Lj1A1094T41, Lj1P1092T11

MapMan bin: Nutrient uptake > metal homeostasis > copper > regulation
Identifier: 25.4.3.1
Parent bin: Nutrient uptake > metal homeostasis > copper
Child terms with annotated genes: Nutrient uptake > metal homeostasis > copper > regulation > copper homeostasis regulator (SPL7) (2); Nutrient uptake > metal homeostasis > copper > regulation > copper homeostasis co-regulator (KIN17) (3); Nutrient uptake > metal homeostasis > copper > regulation > bHLH-Ib-class iron/copper homeostasis regulator (2)
